Tyrosine metabolism - Moorella thermoacetica ATCC 39073
KEGG pathway mta00350
Organism: Moorella thermoacetica ATCC 39073 (Prokaryotes > Bacteria > Clostridia > Neomoorella)
The steps and any description are KEGG's general ones. This genome's genes are matched to them by orthology.
Class: Metabolism > Amino acid metabolism

## Reactions
  L-Tyrosine <=> 3-(4-Hydroxyphenyl)pyruvate. L-Tyrosine + 2-Oxoglutarate <=> 3-(4-Hydroxyphenyl)pyruvate + L-Glutamate (R00734, EC 2.6.1.1, 2.6.1.9). Catalysed by aspartate aminotransferase: Moth_1490; histidinol-phosphate aminotransferase: Moth_0515.
  3,4-Dihydroxyphenylethyleneglycol <=> 3,4-Dihydroxymandelaldehyde. 3,4-Dihydroxyphenylethyleneglycol + NAD+ <=> 3,4-Dihydroxymandelaldehyde + NADH + H+ (R04880, EC 1.1.1.1). Catalysed by alcohol dehydrogenase: Moth_1911.

## Compounds on the reference map, across all species
Pyruvate; Succinate; L-Tyrosine; Fumarate; Phenol; Acetoacetate; Succinate semialdehyde; 3,4-Dihydroxy-L-phenylalanine; Tyramine; Hydroquinone; Homogentisate; L-Noradrenaline; 2,5-Dihydroxybenzoate; 4-Hydroxyphenylacetate; L-Adrenaline; 4-Coumarate; Dopaquinone; 4-Maleylacetoacetate; 3,5-Diiodo-L-tyrosine; 4-Fumarylacetoacetate; 3,4-Dihydroxyphenylacetate; 3-(4-Hydroxyphenyl)pyruvate; Maleic acid; L-Dopachrome; Thyroxine; Rosmarinate; Maleylpyruvate; N-Methyltyramine; Triiodothyronine; 3-Fumarylpyruvate; 3-Iodo-L-tyrosine; 2-Oxohept-3-enedioate; 4-Chlorophenylacetate; Dopamine; 4-Hydroxyphenylacetaldehyde; (R)-3-(4-Hydroxyphenyl)lactate; 3,4-Dihydroxyphenylacetaldehyde; 3-(3,4-Dihydroxyphenyl)pyruvate; 5-Carboxy-2-oxohept-3-enedioate; 5,6-Dihydroxyindole-2-carboxylate; 5-Carboxymethyl-2-hydroxymuconate; 3-Amino-3-(4-hydroxyphenyl)propanoate; 2-Hydroxy-5-carboxymethylmuconate semialdehyde; 4-(L-Alanin-3-yl)-2-hydroxy-cis,cis-muconate 6-semialdehyde; 5-(L-Alanin-3-yl)-2-hydroxy-cis,cis-muconate 6-semialdehyde; 4-Hydroxyphenylacetyl-CoA; 2-Hydroxy-3-(4-hydroxyphenyl)propenoate; 3,4-Dihydroxyphenylethyleneglycol; 3,4-Dihydroxymandelaldehyde; 5,6-Dihydroxyindole; Indole-5,6-quinone; 3,4-Dihydroxymandelate; 3-Methoxy-4-hydroxyphenylacetaldehyde; Homovanillate; 3-Methoxy-4-hydroxyphenylglycolaldehyde; 3-Methoxy-4-hydroxymandelate; Gentisate aldehyde; 3-Methoxytyramine; L-Metanephrine; L-Normetanephrine; 3-Hydroxyphenylacetate; 3-Methoxy-4-hydroxyphenylethyleneglycol; 4-Hydroxyphenylacetylglutamic acid; p-Hydroxyphenylacetylglycine; 2-Hydroxyhepta-2,4-dienedioate; 2-Carboxy-2,3-dihydro-5,6-dihydroxyindole; 4-Hydroxyphenylethanol; Salidroside; Stizolobate; Stizolobinate; Hordenine; 2,4-Dihydroxyhept-2-enedioate; 3,4-Dihydroxyphenylpropanoate; Cysteinyldopa; Phaeomelanin; Eumelanin; 5,6-Indolequinone-2-carboxylic acid; (R)-3-(3,4-Dihydroxyphenyl)lactate; Atromentin

## Related pathways
  Citrate cycle (TCA cycle); Phenylalanine metabolism; Phenylalanine, tyrosine and tryptophan biosynthesis; Pyruvate metabolism; Dioxin degradation; Butanoate metabolism
